A KEGG organism pathway
Organism: Corynebacterium lizhenjunii (Prokaryotes > Bacteria > Actinomycetota > Corynebacterium)
Derived from the reference map by orthology, which does not show that the pathway is active here.

Genes
- secY (G7Y31_02365): preprotein translocase subunit SecY [K03076]
- secE (G7Y31_01665): preprotein translocase subunit SecE [K03073]
- secG (G7Y31_06135): preprotein translocase subunit SecG [K03075]
- secD (G7Y31_06470): protein translocase subunit SecD [K03072]
- secF (G7Y31_06465): protein translocase subunit SecF [K03074]
- yajC (G7Y31_06475): preprotein translocase subunit YajC [K03210]
- yidC (G7Y31_11220): membrane protein insertase YidC [K03217]
- yidC (G7Y31_11850): membrane protein insertase YidC [K03217]
- secA (G7Y31_03020): preprotein translocase subunit SecA [K03070; EC 7.4.2.8]
- secA2 (G7Y31_05630): accessory Sec system translocase SecA2 [K03070; EC 7.4.2.8]
- ffh (G7Y31_07620): signal recognition particle protein [K03106; EC 3.6.5.4]
- ffs (G7Y31_00785): signal recognition particle sRNA small type [K01983]
- ftsY (G7Y31_07665): signal recognition particle-docking protein FtsY [K03110]
- G7Y31_01700: ArsA family ATPase [K01551; EC 7.3.2.7, 7.3.-.-]
- tatA (G7Y31_05830): Sec-independent protein translocase subunit TatA [K03116]
- G7Y31_04380: Sec-independent protein translocase TatB [K03117]
- tatC (G7Y31_05825): twin-arginine translocase subunit TatC [K03118]
- lepB (G7Y31_07570): signal peptidase I [K03100; EC 3.4.21.89]
- lepB (G7Y31_07575): signal peptidase I [K03100; EC 3.4.21.89]
- lspA (G7Y31_07925): signal peptidase II [K03101; EC 3.4.23.36]

The pathway described above: Protein export - Corynebacterium lizhenjunii
KEGG pathway cliz03060
Class: Genetic Information Processing > Folding, sorting and degradation
